Organism: Aminobacter aminovorans KCTC 2477, genome GCF_001605015.1 (Alphaproteobacteria); 33 of 33 orthologous groups of one pathway present.

- RplA, Ribosomal protein L1 (COG0081): AA2016_RS17375 (WP_067961865.1, 232 aa)
- RplB, Ribosomal protein L2 (COG0090): AA2016_RS17455 (WP_067961886.1, 277 aa)
- RplC, Ribosomal protein L3 (COG0087): AA2016_RS17440 (WP_067961881.1, 236 aa)
- RplD, Ribosomal protein L4 (COG0088): AA2016_RS17445 (WP_055976408.1, 206 aa)
- RplE, Ribosomal protein L5 (COG0094): AA2016_RS17500 (WP_067961892.1, 185 aa)
- RplF, Ribosomal protein L6P/L9E (COG0097): AA2016_RS17515 (WP_067961897.1, 177 aa)
- RplI, Ribosomal protein L9 (COG0359): AA2016_RS22630 (WP_067964082.1, 192 aa)
- RplJ, Ribosomal protein L10 (COG0244): AA2016_RS17380 (WP_067961867.1, 172 aa)
- RplK, Ribosomal protein L11 (COG0080): AA2016_RS17370 (WP_067961864.1, 142 aa)
- RplL, Ribosomal protein L7/L12 (COG0222): AA2016_RS17385 (WP_067961869.1, 124 aa)
- RplM, Ribosomal protein L13 (COG0102): AA2016_RS20020 (WP_067962880.1, 154 aa)
- RplN, Ribosomal protein L14 (COG0093): AA2016_RS17490 (WP_006205457.1, 122 aa)
- RplO, Ribosomal protein L15 (COG0200): AA2016_RS17535 (WP_067961906.1, 157 aa)
- RplP, Ribosomal protein L16/L10AE (COG0197): AA2016_RS17475 (WP_055976423.1, 137 aa)
- RplQ, Ribosomal protein L17 (COG0203): AA2016_RS17565 (WP_067961913.1, 142 aa)
- RplR, Ribosomal protein L18 (COG0256): AA2016_RS17520 (WP_067961899.1, 119 aa)
- RplS, Ribosomal protein L19 (COG0335): AA2016_RS04925 (WP_067956097.1, 182 aa)
- RplT, Ribosomal protein L20 (COG0292): AA2016_RS03725 (WP_067955711.1, 133 aa)
- RplU, Ribosomal protein L21 (COG0261): AA2016_RS06480 (WP_067956584.1, 143 aa)
- RplV, Ribosomal protein L22 (COG0091): AA2016_RS17465 (WP_055976417.1, 129 aa)
- RplW, Ribosomal protein L23 (COG0089): AA2016_RS17450 (WP_067961884.1, 97 aa)
- RplX, Ribosomal protein L24 (COG0198): AA2016_RS17495 (WP_067961890.1, 104 aa)
- RplY, Ribosomal protein L25 (general stress protein Ctc) (COG1825): AA2016_RS12050 (WP_067959407.1, 203 aa)
- RpmA, Ribosomal protein L27 (COG0211): AA2016_RS06485 (WP_055974797.1, 89 aa)
- RpmB, Ribosomal protein L28 (COG0227): AA2016_RS08565 (WP_067957607.1, 98 aa)
- RpmC, Ribosomal protein L29 (COG0255): AA2016_RS17480 (WP_018427849.1, 66 aa)
- RpmD, Ribosomal protein L30/L7E (COG1841): AA2016_RS17530 (WP_067961904.1, 65 aa)
- RpmE, Ribosomal protein L31 (COG0254): AA2016_RS07135 (WP_067956883.1, 73 aa)
- RpmF, Ribosomal protein L32 (COG0333): AA2016_RS06760 (WP_008834724.1, 60 aa)
- RpmG, Ribosomal protein L33 (COG0267): AA2016_RS19235 (WP_019173400.1, 55 aa)
- RpmH, Ribosomal protein L34 (COG0230): AA2016_RS27100 (WP_008833937.1, 44 aa)
- RpmI, Ribosomal protein L35 (COG0291): AA2016_RS03730 (WP_018430570.1, 67 aa)
- RpmJ, Ribosomal protein L36 (COG0257): AA2016_RS07320 (WP_018429929.1, 41 aa)

Pathway or system: Ribosome 50S subunit.
